# Histidine metabolism - Emticicia sp. 21SJ11W-3
KEGG pathway emz00340
Organism: Emticicia sp. 21SJ11W-3 (Prokaryotes > Bacteria > Bacteroidota > Emticicia)
Derived from the reference map by orthology, which does not show that the pathway is active here.
Class: Metabolism > Amino acid metabolism

## Histidine biosynthesis, PRPP => histidine (module M00026, complete in this genome)
Step 1: 5-Phospho-alpha-D-ribose 1-diphosphate <=> 1-(5-Phospho-D-ribosyl)-ATP. 1-(5-Phospho-D-ribosyl)-ATP + Diphosphate <=> ATP + 5-Phospho-alpha-D-ribose 1-diphosphate (R01071, EC 2.4.2.17). Catalysed by ATP phosphoribosyltransferase: hisG (MB380_09555).
Step 2: 1-(5-Phospho-D-ribosyl)-ATP => Phosphoribosyl-AMP. 1-(5-Phospho-D-ribosyl)-ATP + H2O <=> Phosphoribosyl-AMP + Diphosphate (R04035, EC 3.6.1.31). Catalysed by phosphoribosyl-AMP cyclohydrolase / phosphoribosyl-ATP pyrophosphohydrolase: hisIE (MB380_02615).
Step 3: Phosphoribosyl-AMP => 5-(5-Phospho-D-ribosylaminoformimino)-1-(5-phosphoribosyl)-imidazole-4-carboxamide. Phosphoribosyl-AMP + H2O <=> 5-(5-Phospho-D-ribosylaminoformimino)-1-(5-phosphoribosyl)-imidazole-4-carboxamide (R04037, EC 3.5.4.19). Catalysed by phosphoribosyl-AMP cyclohydrolase / phosphoribosyl-ATP pyrophosphohydrolase: hisIE.
Step 4: 5-(5-Phospho-D-ribosylaminoformimino)-1-(5-phosphoribosyl)-imidazole-4-carboxamide <=> N-(5'-Phospho-D-1'-ribulosylformimino)-5-amino-1-(5''-phospho-D-ribosyl)-4-imidazolecarboxamide (R04640, EC 5.3.1.16). Catalysed by phosphoribosylformimino-5-aminoimidazole carboxamide ribotide isomerase: hisA (MB380_19630).
Step 5: N-(5'-Phospho-D-1'-ribulosylformimino)-5-amino-1-(5''-phospho-D-ribosyl)-4-imidazolecarboxamide => D-erythro-1-(Imidazol-4-yl)glycerol 3-phosphate. N-(5'-Phospho-D-1'-ribulosylformimino)-5-amino-1-(5''-phospho-D-ribosyl)-4-imidazolecarboxamide + L-Glutamine <=> D-erythro-1-(Imidazol-4-yl)glycerol 3-phosphate + 1-(5'-Phosphoribosyl)-5-amino-4-imidazolecarboxamide + L-Glutamate (R04558, EC 4.3.2.10). Catalysed by imidazole glycerol-phosphate synthase subunit HisF: hisF (MB380_19640); imidazole glycerol-phosphate synthase subunit HisH: hisH (MB380_19620).
Step 6: D-erythro-1-(Imidazol-4-yl)glycerol 3-phosphate => 3-(Imidazol-4-yl)-2-oxopropyl phosphate. D-erythro-1-(Imidazol-4-yl)glycerol 3-phosphate <=> 3-(Imidazol-4-yl)-2-oxopropyl phosphate + H2O (R03457, EC 4.2.1.19). Catalysed by imidazoleglycerol-phosphate dehydratase / histidinol-phosphatase: hisB (MB380_03225).
Step 7: 3-(Imidazol-4-yl)-2-oxopropyl phosphate <=> L-Histidinol phosphate. L-Histidinol phosphate + 2-Oxoglutarate <=> 3-(Imidazol-4-yl)-2-oxopropyl phosphate + L-Glutamate (R03243, EC 2.6.1.9). Catalysed by histidinol-phosphate aminotransferase: hisC (MB380_03345), MB380_10585.
Step 8: L-Histidinol phosphate => L-Histidinol. L-Histidinol phosphate + H2O <=> L-Histidinol + Orthophosphate (R03013, EC 3.1.3.15). Catalysed by imidazoleglycerol-phosphate dehydratase / histidinol-phosphatase: hisB.
Step 9: L-Histidinol => L-Histidinal. L-Histidinol + NAD+ <=> L-Histidinal + NADH + H+ (R03012, EC 1.1.1.23). Catalysed by histidinol dehydrogenase: hisD (MB380_09565).
Step 10: L-Histidinal => L-Histidine. L-Histidinal + H2O + NAD+ <=> L-Histidine + NADH + H+ (R01163, EC 1.1.1.23). Catalysed by histidinol dehydrogenase: hisD.

## Further reactions
- Imidazole-4-acetaldehyde => Imidazole-4-acetate. Imidazole-4-acetaldehyde + NAD+ + H2O <=> Imidazole-4-acetate + NADH + H+ (R04065, EC 1.2.1.3). Catalysed by aldehyde dehydrogenase (NAD+): MB380_10605.
- N-Methylhistamine => Methylimidazole acetaldehyde. N-Methylhistamine + H2O + Oxygen <=> Methylimidazole acetaldehyde + Ammonia + Hydrogen peroxide (R04674, EC 1.4.3.4). Catalysed by monoamine oxidase: MB380_18715.

## Modules complete in this genome
- Histidine biosynthesis, PRPP => histidine (M00026)
